A KEGG organism pathway
Organism: Pieris napi (green-veined white) (Eukaryotes > Animals > Insects > Lepidoptera)
The steps and any description are KEGG's general ones. This genome's genes are matched to them by orthology.

Interactions and regulation (reference wiring, genes placed by orthology)
babo phosphorylates Smox.
The complex of EndoA + Cbl binds Egfr.
lqf binds Egfr.
Cbl group (Cbl, Nedd4, elgi, Smurf, Su(dx), 125052432 [MDM2], 125059331 [TRAF6]) ubiquitinates Egfr.
Vps45 binds Rbsn-5.
Rbsn-5 binds Past1.
Past1 binds Rip11.
Rip11 binds Rab11.
Vps60 binds Vps4.
Vps4 binds Vta1.
Chmp1 binds the complex of Vps4 + Vta1 and Vps2/CHMP2B.
Hrs binds Stam.
Mvb12 binds ALiX.
shrb binds ALiX.

Genes
Arf51F (125049404): ADP-ribosylation factor 6 [K07941]
PIP5K59B (125062151): uncharacterized protein LOC125062151 isoform X1 [K00889; EC 2.7.1.68]
Pld (125059250): phospholipase D2 isoform X1 [K01115; EC 3.1.4.4]
shi (125055748): dynamin isoform X1 [K01528; EC 3.6.5.5]
Chc (125061400): clathrin heavy chain [K04646]
AP-2alpha (125053590): AP-2 complex subunit alpha [K11824]
AP-2mu (125049210): AP-2 complex subunit mu isoform X1 [K11826]
AP-2sigma (125054806): AP-2 complex subunit sigma [K11827]
babo (125062205): TGF-beta receptor type-1 isoform X1 [K04674; EC 2.7.11.30]
Smox (125062389): mothers against decapentaplegic homolog 3 isoform X1 [K23605]
Egfr (125062828): epidermal growth factor receptor isoform X1 [K04361; EC 2.7.10.1]
Cbl (125052478): E3 ubiquitin-protein ligase CBL-B isoform X1 [K04707; EC 2.3.2.27]
EndoA (125050391): endophilin-A isoform X1 [K11247]
Amph (125053246): myc box-dependent-interacting protein 1 isoform X1 [K12562]
lqf (125057815): epsin-1 isoform X1 [K12471]
Nedd4 (125057071): E3 ubiquitin-protein ligase Nedd-4 isoform X1 [K10591; EC 2.3.2.26]
125052432: E3 ubiquitin-protein ligase Mdm2-like [K06643; EC 2.3.2.27]
125059331: TNF receptor-associated factor 6-A-like [K03175; EC 2.3.2.27]
elgi (125056731): E3 ubiquitin-protein ligase NRDP1 isoform X1 [K11981; EC 2.3.2.27]
Smurf (125049716): E3 ubiquitin-protein ligase SMURF2 [K04678; EC 2.3.2.26]
Su(dx) (125056727): E3 ubiquitin-protein ligase Su(dx) [K05633; EC 2.3.2.26]
125060962: low density lipoprotein receptor adapter protein 1-A-like [K12474]
Dab (125055877): protein disabled isoform X1 [K12475]
Gprk1 (125053612): G protein-coupled receptor kinase 1 isoform X1 [K00910; EC 2.7.11.15]
Gprk2 (125063208): G protein-coupled receptor kinase 2 isoform X1 [K08291; EC 2.7.11.16]
krz (125059958): beta-arrestin-1 isoform X1 [K04439]
125063300: arrestin homolog [K04439]
Arp2 (125052361): actin-related protein 2 isoform X1 [K17260]
Arp3 (125060225): actin-related protein 3 [K18584]
Arpc1 (125048737): actin-related protein 2/3 complex subunit 1A-B [K05757]
Arpc2 (125060776): actin-related protein 2/3 complex subunit 2 isoform X1 [K05758]
Arpc3A (125054131): actin-related protein 2/3 complex subunit 3 [K05756]
Arpc4 (125059968): actin-related protein 2/3 complex subunit 4 [K05755]
Arpc5 (125056619): actin-related protein 2/3 complex subunit 5-B [K05754]
125053992: heat shock protein 68-like [K03283]
125057797: heat shock protein 68-like [K03283]
125059453: heat shock protein 68-like [K03283]
125060305: heat shock protein 68-like [K03283]
125060341: heat shock protein 68-like [K03283]
Hsc70-4 (125063181): heat shock 70 kDa protein cognate 4 [K03283]
SWIP (125052174): WASH complex subunit 4 [K18465]
Strump (125049681): WASH complex subunit 5 isoform X1 [K18464]
CCDC53 (125055582): WASH complex subunit 3 [K18463]
cpa (125057257): F-actin-capping protein subunit alpha [K10364]
cpb (125060887): F-actin-capping protein subunit beta isoform X1 [K10365]
Vps29 (125053599): LOW QUALITY PROTEIN: vacuolar protein sorting-associated protein 29 [K18467]
Vps26 (125052443): vacuolar protein sorting-associated protein 26B-like [K18466]
Vps35 (125050347): vacuolar protein sorting-associated protein 35 [K18468]
Snx3 (125052226): sorting nexin-12 [K17918]
Usp8 (125054204): ubiquitin carboxyl-terminal hydrolase 8 isoform X1 [K11839; EC 3.4.19.12]
125063583: STAM-binding protein [K11866; EC 3.4.19.12]
Rab7 (125056139): ras-related protein Rab-7a [K07897; EC 3.6.5.2]
Hrs (125049927): hepatocyte growth factor-regulated tyrosine kinase substrate-like isoform X1 [K12182]
Stam (125055997): signal transducing adapter molecule 1 [K04705]
TSG101 (125054934): tumor susceptibility gene 101 protein [K12183]
Mvb12 (125063153): uncharacterized protein LOC125063153 isoform X1 [K12186]
Vps28 (125050441): vacuolar protein sorting-associated protein 28 homolog [K12184]
Vps37B (125060003): vacuolar protein sorting-associated protein 37B [K12185]
125055092: vacuolar protein sorting-associated protein 37A-like [K12185]
lsn (125051895): vacuolar-sorting protein SNF8 [K12188]
Vps36 (125057636): vacuolar protein-sorting-associated protein 36 [K12190]
Vps25 (125059708): vacuolar protein-sorting-associated protein 25 [K12189]
Vps20 (125049793): charged multivesicular body protein 6-A [K12195]
shrb (125059242): charged multivesicular body protein 4c [K12194]
Vps24 (125063259): charged multivesicular body protein 3 [K12193]
Vps2 (125056487): charged multivesicular body protein 2a [K12191]
CHMP2B (125053646): charged multivesicular body protein 2b [K12192]
Vps4 (125060263): vacuolar protein sorting-associated protein 4 [K12196]
Vta1 (125055966): vacuolar protein sorting-associated protein VTA1 homolog [K12199]
Chmp1 (125060174): charged multivesicular body protein 1b [K12197]
Vps60 (125063695): charged multivesicular body protein 5 [K12198]
Ist1 (125060395): IST1 homolog isoform X1 [K19476]
ALiX (125049522): programmed cell death 6-interacting protein [K12200]
125062303: LOW QUALITY PROTEIN: maspardin-like [K19367]
Snx1 (125049048): sorting nexin-2 [K17917]
Snx6 (125055361): sorting nexin-32 isoform X1 [K17920]
Src64B (125048993): tyrosine-protein kinase Src64B isoform X1 [K05704; EC 2.7.10.2]
Rho1 (125058250): ras-like GTP-binding protein Rho1 isoform X1 [K04513]
Rab5 (125051330): ras-related protein Rab-5B isoform X1 [K07888]
Rbsn-5 (125054621): rabenosyn-5 [K12481]
125060246: RUN and FYVE domain-containing protein 2 isoform X1 [K12482]
Past1 (125051947): EH domain-containing protein 3 isoform X1 [K12483]
Vps45 (125057806): vacuolar protein sorting-associated protein 45 [K12479]
125063471: sorting nexin-4-like [K17919]
Rab10 (125048666): ras-related protein Rab-10 [K07903]
Rab8 (125054562): ras-related protein Rab-8A-like isoform X1 [K07901]
Rab35 (125062636): ras-related protein Rab-35 [K07876]
Rab11 (125057990): ras-related protein Rab-11A [K07904]
Rip11 (125054669): rab11 family-interacting protein 1 [K12484]
Khc (125053375): kinesin heavy chain [K10396; EC 5.6.1.3]
nuf (125049384): rab11 family-interacting protein 4 isoform X1 [K12485]
baz (125054758): partitioning defective 3 homolog isoform X1 [K04237]
par-6 (125059635): partitioning defective protein 6 [K06093]
aPKC (125060686): atypical protein kinase C isoform X1 [K06069; EC 2.7.11.13]
Cdc42 (125062260): cdc42 homolog [K04393]
125050720: stromal membrane-associated protein 1 isoform X1 [K12486]
Git (125049861): ARF GTPase-activating protein Git isoform X1 [K12487]
Asap (125055321): arfGAP with SH3 domain, ANK repeat and PH domain-containing protein isoform X1 [K12488]
CenB1A (125053627): arf-GAP with coiled-coil, ANK repeat and PH domain-containing protein 2-like [K12489]
CenG1A (125063635): centaurin-gamma-1A isoform X1 [K12491]
ArfGAP1 (125062566): ADP-ribosylation factor GTPase-activating protein 1 isoform X1 [K12492]
ArfGAP3 (125056482): ADP-ribosylation factor GTPase-activating protein 3 [K12493]
Efa6 (125048482): PH and SEC7 domain-containing protein isoform X1 [K12494]
siz (125059403): IQ motif and SEC7 domain-containing protein 3 isoform X1 [K12495]
step (125049595): cytohesin-1 isoform X1 [K18441]
Sec71 (125048736): brefeldin A-inhibited guanine nucleotide-exchange protein 1 [K18442]
garz (125060789): Golgi-specific brefeldin A-resistance guanine nucleotide exchange factor 1 isoform X1 [K18443]
Arf79F (125053738): ADP-ribosylation factor 1 [K07937]
Arf102F (125060696): ADP-ribosylation factor 2 [K07939]

Name of this pathway: Endocytosis - Pieris napi (green-veined white)
KEGG pathway pnap04144
Class: Cellular Processes > Transport and catabolism
